Pathway: Basal transcription factors - Perca fluviatilis (European perch)
KEGG pathway pflt03022
Organism: Perca fluviatilis (European perch) (Eukaryotes > Animals > Fishes > other Teleostei)
Genes are placed on KEGG's reference pathway by orthology. The organism may not use every step.
Only part of this genome's gene assignments is listed here.
Class: Genetic Information Processing > Transcription

[Genes]
* tbpl1 (120546847): transcription initiation factor TFIID TATA-box-binding protein [K03120]
* tbp (120555751): transcription initiation factor TFIID TATA-box-binding protein [K03120]
* gtf2a2 (120556185): transcription initiation factor TFIIA small subunit [K03123]
* taf2 (120562525): transcription initiation factor TFIID subunit 2 [K03128]
* taf5 (120558660): transcription initiation factor TFIID subunit 5 [K03130]
* taf5l (120561672): transcription initiation factor TFIID subunit 5 [K03130]
* taf11 (120559305): transcription initiation factor TFIID subunit 11 [K03135]
* gtf2e1 (120569947): transcription initiation factor TFIIE subunit alpha [K03136]
* gtf2e2 (120546606): transcription initiation factor TFIIE subunit beta [K03137]
* gtf2f1 (120575257): transcription initiation factor TFIIF subunit alpha [K03138]
* gtf2h1 (120564065): transcription initiation factor TFIIH subunit 1 [K03141]
* gtf2h2 (120561267): transcription initiation factor TFIIH subunit 2 [K03142]
* gtf2h4 (120571660): transcription initiation factor TFIIH subunit 4 [K03144]
* ercc2 (120552098): DNA excision repair protein ERCC-2 [K10844; EC 5.6.2.3]
* gtf2h5 (120547330): TFIIH basal transcription factor complex TTD-A subunit [K10845]
* taf8 (120559292): transcription initiation factor TFIID subunit 8 [K14649]
* taf3 (120564345): transcription initiation factor TFIID subunit 3 [K14650]
